Pathway: Phenylalanine, tyrosine and tryptophan biosynthesis - Mycobacterium dioxanotrophicus
KEGG pathway mdx00400
Organism: Mycobacterium dioxanotrophicus (Prokaryotes > Bacteria > Actinomycetota > Mycobacterium)
Derived from the reference map by orthology, which does not show that the pathway is active here.
Class: Metabolism > Amino acid metabolism

[Shikimate pathway, phosphoenolpyruvate + erythrose-4P => chorismate (module M00022, partly present)]
1. Phosphoenolpyruvate + D-Erythrose 4-phosphate => 2-Dehydro-3-deoxy-D-arabino-heptonate 7-phosphate. Phosphoenolpyruvate + D-Erythrose 4-phosphate + H2O <=> 2-Dehydro-3-deoxy-D-arabino-heptonate 7-phosphate + Orthophosphate (R01826, EC 2.5.1.54). Catalysed by 3-deoxy-7-phosphoheptulonate synthase: BTO20_13540, BTO20_21125; 3-deoxy-7-phosphoheptulonate synthase: BTO20_27385.
2. 2-Dehydro-3-deoxy-D-arabino-heptonate 7-phosphate => 3-Dehydroquinate. 2-Dehydro-3-deoxy-D-arabino-heptonate 7-phosphate <=> 3-Dehydroquinate + Orthophosphate (R03083, EC 4.2.3.4). Catalysed by 3-dehydroquinate synthase: BTO20_18855.
3. 3-Dehydroquinate <=> 3-Dehydroshikimate. 3-Dehydroquinate <=> 3-Dehydroshikimate + H2O (R03084, EC 4.2.1.10). Catalysed by 3-dehydroquinate dehydratase II: BTO20_25530.
4. 3-Dehydroshikimate <=> Shikimate. Reaction R02413. No gene is listed for this step.
5. Shikimate => Shikimate 3-phosphate. ATP + Shikimate <=> ADP + Shikimate 3-phosphate (R02412, EC 2.7.1.71). Catalysed by shikimate kinase: BTO20_18860.
6. Shikimate 3-phosphate <=> 5-O-(1-Carboxyvinyl)-3-phosphoshikimate. Phosphoenolpyruvate + Shikimate 3-phosphate <=> Orthophosphate + 5-O-(1-Carboxyvinyl)-3-phosphoshikimate (R03460, EC 2.5.1.19). Catalysed by 3-phosphoshikimate 1-carboxyvinyltransferase: BTO20_25805.
7. 5-O-(1-Carboxyvinyl)-3-phosphoshikimate => Chorismate. 5-O-(1-Carboxyvinyl)-3-phosphoshikimate <=> Chorismate + Orthophosphate (R01714, EC 4.2.3.5). Catalysed by chorismate synthase: BTO20_18865.

[Tryptophan biosynthesis, chorismate => tryptophan (module M00023, partly present)]
1. Chorismate => Anthranilate. Chorismate + Ammonia <=> Anthranilate + Pyruvate + H2O (R00985, EC 4.1.3.27). Catalysed by anthranilate synthase component I: BTO20_17815. Alternatively: Chorismate + L-Glutamine <=> Anthranilate + Pyruvate + L-Glutamate (R00986, EC 4.1.3.27). Catalysed by anthranilate synthase component I: BTO20_17815.
2. Anthranilate <=> N-(5-Phospho-D-ribosyl)anthranilate. N-(5-Phospho-D-ribosyl)anthranilate + Diphosphate <=> Anthranilate + 5-Phospho-alpha-D-ribose 1-diphosphate (R01073, EC 2.4.2.18). Catalysed by anthranilate phosphoribosyltransferase: BTO20_13465.
3. N-(5-Phospho-D-ribosyl)anthranilate <=> 1-(2-Carboxyphenylamino)-1-deoxy-D-ribulose 5-phosphate (R03509, EC 5.3.1.24). Catalysed by phosphoribosyl isomerase A: BTO20_17880.
4. 1-(2-Carboxyphenylamino)-1-deoxy-D-ribulose 5-phosphate <=> Indoleglycerol phosphate. 1-(2-Carboxyphenylamino)-1-deoxy-D-ribulose 5-phosphate <=> Indoleglycerol phosphate + CO2 + H2O (R03508, EC 4.1.1.48). Catalysed by indole-3-glycerol phosphate synthase: BTO20_17805.
5. Indoleglycerol phosphate <=> L-Tryptophan. L-Serine + Indoleglycerol phosphate <=> L-Tryptophan + D-Glyceraldehyde 3-phosphate + H2O (R02722, EC 4.2.1.20). Catalysed by tryptophan synthase alpha chain: BTO20_17795; tryptophan synthase beta chain: BTO20_17800; tryptophan synthase beta chain: BTO20_17330.

[Phenylalanine biosynthesis, chorismate => phenylpyruvate => phenylalanine (module M00024, partly present)]
1. Chorismate <=> Prephenate (R01715, EC 5.4.99.5). Catalysed by chorismate mutase: BTO20_01160, BTO20_28975, BTO20_16990.
2. Prephenate => Phenylpyruvate. Prephenate <=> Phenylpyruvate + H2O + CO2 (R01373, EC 4.2.1.51, 4.2.1.91). Catalysed by cyclohexadienyl dehydratase: BTO20_16995; prephenate dehydratase: BTO20_02150.
3. Phenylpyruvate <=> L-Phenylalanine. L-Phenylalanine + 2-Oxoglutarate <=> Phenylpyruvate + L-Glutamate (R00694, EC 2.6.1.1, 2.6.1.9). Catalysed by aspartate aminotransferase: BTO20_00360; histidinol-phosphate aminotransferase: BTO20_14745, BTO20_13190, BTO20_17895, BTO20_02590, BTO20_28135.

[Tyrosine biosynthesis, chorismate => HPP => tyrosine (module M00025, partly present)]
1. Chorismate <=> Prephenate. Reaction R01715 (BTO20_01160, BTO20_28975, BTO20_16990), as in step 1 of module M00024.
2. Prephenate <=> 3-(4-Hydroxyphenyl)pyruvate. Prephenate + NAD+ <=> 3-(4-Hydroxyphenyl)pyruvate + CO2 + NADH + H+ (R01728, EC 1.3.1.12). Catalysed by prephenate dehydrogenase: BTO20_02720.
3. 3-(4-Hydroxyphenyl)pyruvate <=> L-Tyrosine. L-Tyrosine + 2-Oxoglutarate <=> 3-(4-Hydroxyphenyl)pyruvate + L-Glutamate (R00734, EC 2.6.1.1, 2.6.1.9). Catalysed by aspartate aminotransferase: BTO20_00360; histidinol-phosphate aminotransferase: BTO20_14745, BTO20_13190, BTO20_17895, BTO20_02590, BTO20_28135.

[Further reactions]
L-Arogenate => L-Phenylalanine. L-Arogenate <=> L-Phenylalanine + H2O + CO2 (R00691, EC 4.2.1.51, 4.2.1.91). Catalysed by cyclohexadienyl dehydratase: BTO20_16995; prephenate dehydratase: BTO20_02150.
3-Dehydroshikimate => 3,4-Dihydroxybenzoate. 3-Dehydroshikimate <=> 3,4-Dihydroxybenzoate + H2O (R01627, EC 4.2.1.118). Catalysed by 3-dehydroshikimate dehydratase: BTO20_25535.
Shikimate <=> 3-Dehydroshikimate. Shikimate + NAD+ <=> 3-Dehydroshikimate + NADH + H+ (R06847, EC 1.1.1.24). Catalysed by quinate/shikimate dehydrogenase (NAD+): BTO20_25545.
Indoleglycerol phosphate <=> Indole. Indoleglycerol phosphate <=> Indole + D-Glyceraldehyde 3-phosphate (R02340, EC 4.2.1.20). Catalysed by tryptophan synthase alpha chain: BTO20_17795; tryptophan synthase beta chain: BTO20_17800; tryptophan synthase beta chain: BTO20_17330.
Indole => L-Tryptophan. L-Serine + Indole <=> L-Tryptophan + H2O (R00674, EC 4.2.1.20). Catalysed by tryptophan synthase alpha chain: BTO20_17795; tryptophan synthase beta chain: BTO20_17800; tryptophan synthase beta chain: BTO20_17330.
L-Phenylalanine => L-Tyrosine. Tetrahydrobiopterin + L-Phenylalanine + Oxygen <=> Dihydrobiopterin + L-Tyrosine + H2O (R01795, EC 1.14.16.1). Catalysed by phenylalanine-4-hydroxylase: BTO20_16865.
Quinate <=> 3-Dehydroquinate. Quinate + NAD+ <=> 3-Dehydroquinate + NADH + H+ (R01872, EC 1.1.1.24). Catalysed by quinate/shikimate dehydrogenase (NAD+): BTO20_25545.
